# Carbonic anhydrase 1 (Ca1, UniProt B0BNN3)

Organism: Rattus norvegicus
Cofactors: Zinc (II) ion
EC: 4.2.1.1

## Reactions catalysed
Water + Carbon dioxide => Hydrogen carbonate + Hydrogen Ion

## Function
Reversible hydration of carbon dioxide.